Citrobacter youngae NCTC13709
=============================

Carbohydrate-active enzymes of this genome, by CAZy family (locus or protein name [GenBank protein]).
Taxonomy ID: 133448
Lineage: cellular organisms; Bacteria; Pseudomonadati; Pseudomonadota; Gammaproteobacteria; Enterobacterales; Enterobacteriaceae; Citrobacter; Citrobacter freundii complex
Glycoside Hydrolases (GH) in 48 proteins; GlycosylTransferases (GT) in 47 proteins; Carbohydrate Esterases (CE) in 4 proteins; Carbohydrate-Binding Modules (CBM) in 8 proteins

GH1
  NCTC13709_01307 (Cela_2) [VEI40726.1]
  NCTC13709_01025 (BglH) [VEI40464.1]
  NCTC13709_00040 (GmuD) [VEI39523.1]
  NCTC13709_00823 (Cela_1) [VEI40270.1]
GH2
  NCTC13709_03841 (LacZ) [VEI43171.1]
GH3
  NCTC13709_02913 (NagZ) [VEI42278.1]
  NCTC13709_01636 (BglX) [VEI41043.1]
GH4
  NCTC13709_02799 (ChbF) [VEI42164.1]
  NCTC13709_04447 (AglB) [VEI43743.1]
GH13
  NCTC13709_01849 (AmyA) [VEI41245.1]
  NCTC13709_04311 (Trea_2) [VEI43618.1]
  NCTC13709_00158 (MalS) [VEI39639.1]
GH18
  NCTC13709_02841 (Chia1) [VEI42206.1]
GH19
  NCTC13709_01790 [VEI41187.1]
GH23
  NCTC13709_02063 (Slt_1) (fragment) [VEI41453.1]
  NCTC13709_01238 (MltF) [VEI40662.1]
  NCTC13709_00757 (Mltc_1) [VEI40206.1]
  NCTC13709_04189 (Slt_2) [VEI43502.1]
  NCTC13709_02114 (MltE) [VEI41502.1]
GH23+CBM50+CBM50
  NCTC13709_03971 (MltD) [VEI43297.1]
GH24
  NCTC13709_02234 [VEI41613.1]
  NCTC13709_00212 (fragment) [VEI39686.1]
  NCTC13709_01949 [VEI41342.1]
  NCTC13709_03657 [VEI42991.1]
  NCTC13709_03079 [VEI42435.1]
GH31
  NCTC13709_04730 (Yici_3) [VEI44001.1]
  NCTC13709_04155 (Yici_2) [VEI43470.1]
  NCTC13709_00069 (Yici_1) [VEI39551.1]
GH37
  NCTC13709_02123 (Trea_1) (fragment) [VEI41511.1]
  NCTC13709_00214 (TreF) [VEI39688.1]
GH43
  NCTC13709_04064 [VEI43383.1]
GH46
  NCTC13709_02381 (CsN) [VEI41757.1]
GH63
  NCTC13709_00617 (YgjK) (fragment) [VEI40070.1]
GH73
  NCTC13709_01715 (FlgJ) [VEI41120.1]
GH77
  NCTC13709_00316 (MalQ) [VEI39788.1]
GH102
  NCTC13709_00909 (MltA) [VEI40350.1]
GH103
  NCTC13709_01041 (MltB) [VEI40480.1]
GH105
  NCTC13709_01912 (YesR) [VEI41305.1]
GH127
  NCTC13709_00144 [VEI39625.1]
GH186
  NCTC13709_01681 (MdoG) [VEI41086.1]
  NCTC13709_02413 (MdoD) [VEI41789.1]
GHnc
  NCTC13709_00159 (BaX) [VEI39640.1]
  NCTC13709_00021 [VEI39505.1]
  NCTC13709_01734 (YceG) [VEI41137.1]
GT2
  NCTC13709_03035 (WcaE) [VEI42393.1]
  NCTC13709_00847 (PgaC) (fragment) [VEI40293.1]
  NCTC13709_01682 (MdoH) [VEI41087.1]
  NCTC13709_00114 (HyaD) [VEI39595.1]
  NCTC13709_01513 (ArnC) [VEI40922.1]
  NCTC13709_00253 [VEI39727.1]
  NCTC13709_01102 [VEI40535.1]
  NCTC13709_03038 (SpsA) [VEI42396.1]
GT2+GT25
  NCTC13709_03939 [VEI43266.1]
GT4
  NCTC13709_03022 (Wcal_2) (fragment) [VEI42380.1]
  NCTC13709_03013 (MfpsA) [VEI42371.1]
  NCTC13709_01104 (Wcal_1) [VEI40537.1]
  NCTC13709_03007 (fragment) [VEI42365.1]
  NCTC13709_03023 (Wcal_3) (fragment) [VEI42381.1]
  NCTC13709_01103 (RfaK) [VEI40536.1]
  NCTC13709_00103 (RfaG) [VEI39584.1]
  NCTC13709_03008 (fragment) [VEI42366.1]
  NCTC13709_00109 (RfaB) (fragment) [VEI39590.1]
  NCTC13709_03011 (fragment) [VEI42369.1]
  NCTC13709_03030 [VEI42388.1]
GT5
  NCTC13709_00308 (GlgA) [VEI39780.1]
GT8
  NCTC13709_00099 (RfaI) [VEI39581.1]
GT9
  NCTC13709_00107 (RfaF) [VEI39588.1]
  NCTC13709_00102 (RfaQ) [VEI39583.1]
  NCTC13709_00106 (RfaC) [VEI39587.1]
GT19
  NCTC13709_04000 (LpxB) [VEI43321.1]
GT20
  NCTC13709_01891 (OtsA) [VEI41284.1]
GT25
  NCTC13709_00105 [VEI39586.1]
GT26
  NCTC13709_04813 (TagA) [VEI44069.1]
GT28
  NCTC13709_04085 (MurG) [VEI43403.1]
GT30
  NCTC13709_00098 (WaaA) [VEI39580.1]
GT35
  NCTC13709_00315 (MalP) [VEI39787.1]
  NCTC13709_00309 (GlgP) [VEI39781.1]
GT51
  NCTC13709_00499 (MtgA) [VEI39960.1]
  NCTC13709_04032 (MrcB) [VEI43352.1]
  NCTC13709_01283 (PonA) [VEI40703.1]
  NCTC13709_00337 (MrcA) [VEI39809.1]
GT56
  NCTC13709_04815 (WecF) [VEI44071.1]
GT80
  NCTC13709_03941 [VEI43268.1]
GT83
  NCTC13709_01509 (Arnt_1) (fragment) [VEI40918.1]
  NCTC13709_01510 (Arnt_2) (fragment) [VEI40919.1]
GT119
  NCTC13709_04086 (FtsW) [VEI43404.1]
  NCTC13709_03497 (MrdB) [VEI42835.1]
GT120
  NCTC13709_04814 [VEI44070.1]
GT136
  NCTC13709_03006 [VEI42364.1]
GTnc
  NCTC13709_03037 (WcaC) [VEI42395.1]
CE4+GH153
  NCTC13709_00846 (PgaB) [VEI40292.1]
CE8
  NCTC13709_03370 (YbhC) [VEI42721.1]
CE9
  NCTC13709_03464 (NagA) [VEI42810.1]
CE11
  NCTC13709_04079 (LpxC) [VEI43397.1]
CBM34+GH13
  NCTC13709_03776 (TvaI) [VEI43106.1]
CBM48+GH13
  NCTC13709_00306 (GlgX) [VEI39778.1]
  NCTC13709_00305 (GlgB) [VEI39777.1]
CBM50
  NCTC13709_01082 (YgaU) [VEI40515.1]
  NCTC13709_00968 (Nlpd_2) [VEI40407.1]
  NCTC13709_00837 (Nlpd_1) [VEI40284.1]
  NCTC13709_01999 (LytM) [VEI41391.1]